L-lysine degradation via saccharopine pathway in Anser cygnoides

Class: Amino-acid degradation. Proteins placed by automatic annotation (unreviewed entries).

Sub-pathway: glutaryl-CoA from L-lysine
Step 1 of 6: saccharopine dehydrogenase (NADP(+), L-lysine-forming) (EC 1.5.1.8); saccharopine dehydrogenase (NAD(+), L-glutamate-forming) (EC 1.5.1.9). Genes: ENSACDG00005014349.1 (A0A8B9EBX7)
  L-saccharopine + NADP(+) + H2O = L-lysine + 2-oxoglutarate + NADPH + H(+) [RHEA:19373]
  L-saccharopine + NAD(+) + H2O = (S)-2-amino-6-oxohexanoate + L-glutamate + NADH + H(+) [RHEA:24520]
Step 1 of 6: saccharopine dehydrogenase (NAD(+), L-glutamate-forming) (EC 1.5.1.9); saccharopine dehydrogenase (NADP(+), L-lysine-forming) (EC 1.5.1.8). Genes: ENSACDG00005014349.1 (A0A8B9ECV8)
  L-saccharopine + NAD(+) + H2O = (S)-2-amino-6-oxohexanoate + L-glutamate + NADH + H(+) [RHEA:24520]
  L-saccharopine + NADP(+) + H2O = L-lysine + 2-oxoglutarate + NADPH + H(+) [RHEA:19373]

Not placed at a step:
Other members. Genes: ENSACDG00005004805.1 (A0A8B9DK90), ENSACDG00005014349.1 (A0A8B9ED43)
